A KEGG organism pathway
Organism: Clostridium carboxidivorans (Prokaryotes > Bacteria > Clostridia > Clostridium)
Projected from a reference pathway through KEGG orthologs, so not all of it need apply to this organism.

## Genes
  Ccar_04305: 16S ribosomal RNA [K01977]
  Ccar_10950: 16S ribosomal RNA [K01977]
  Ccar_17585: 16S ribosomal RNA [K01977]
  Ccar_17605: 16S ribosomal RNA [K01977]
  Ccar_20030: 16S ribosomal RNA [K01977]
  Ccar_20775: 16S ribosomal RNA [K01977]
  Ccar_21000: 16S ribosomal RNA [K01977]
  Ccar_21040: 16S ribosomal RNA [K01977]
  Ccar_21065: 16S ribosomal RNA [K01977]
  Ccar_22855: 16S ribosomal RNA [K01977]
  Ccar_22905: 16S ribosomal RNA [K01977]
  Ccar_04310: 23S ribosomal RNA [K01980]
  Ccar_10945: 23S ribosomal RNA [K01980]
  Ccar_17580: 23S ribosomal RNA [K01980]
  Ccar_17600: 23S ribosomal RNA [K01980]
  Ccar_20025: 23S ribosomal RNA [K01980]
  Ccar_20780: 23S ribosomal RNA [K01980]
  Ccar_21005: 23S ribosomal RNA [K01980]
  Ccar_21045: 23S ribosomal RNA [K01980]
  Ccar_21070: 23S ribosomal RNA [K01980]
  Ccar_22870: 23S ribosomal RNA [K01980]
  Ccar_22910: 23S ribosomal RNA [K01980]
  Ccar_04315: 5S ribosomal RNA [K01985]
  Ccar_10940: 5S ribosomal RNA [K01985]
  Ccar_17575: 5S ribosomal RNA [K01985]
  Ccar_17595: 5S ribosomal RNA [K01985]
  Ccar_20020: 5S ribosomal RNA [K01985]
  Ccar_20785: 5S ribosomal RNA [K01985]
  Ccar_21010: 5S ribosomal RNA [K01985]
  Ccar_21050: 5S ribosomal RNA [K01985]
  Ccar_21075: 5S ribosomal RNA [K01985]
  Ccar_22875: 5S ribosomal RNA [K01985]
  Ccar_22915: 5S ribosomal RNA [K01985]
  Ccar_07490: 4-hydroxy-3-methylbut-2-enyl diphosphate reductase [K02945]
  Ccar_14945: 30S ribosomal protein S1 [K02945]
  Ccar_00830: 30S ribosomal protein S2 [K02967]
  Ccar_19795: 30S ribosomal protein S3 [K02982]
  Ccar_19685: 30S ribosomal protein S4 [K02986]
  Ccar_19740: 30S ribosomal protein S5 [K02988]
  Ccar_20640: 30S ribosomal protein S6 [K02990]
  Ccar_19845: 30S ribosomal protein S7 [K02992]
  Ccar_19755: 30S ribosomal protein S8 [K02994]
  Ccar_19645: 30S ribosomal protein S9 [K02996]
  Ccar_19830: 30S ribosomal protein S10 [K02946]
  Ccar_19690: 30S ribosomal protein S11 [K02948]
  Ccar_19850: 30S ribosomal protein S12 [K02950]
  Ccar_19695: 30S ribosomal protein S13 [K02952]
  Ccar_19760: 30S ribosomal protein S14 type Z [K02954]
  Ccar_00920: 30S ribosomal protein S15 [K02956]
  Ccar_00755: 30S ribosomal protein S16 [K02959]
  Ccar_19780: 30S ribosomal protein S17 [K02961]
  Ccar_20630: 30S ribosomal protein S18 [K02963]
  Ccar_19805: 30S ribosomal protein S19 [K02965]
  Ccar_23560: 30S ribosomal protein S20 [K02968]
  Ccar_23630: 30S ribosomal protein S21 [K02970]
  Ccar_19880: 50S ribosomal protein L1 [K02863]
  rplB (Ccar_19810): 50S ribosomal protein L2 [K02886]
  Ccar_19825: 50S ribosomal protein L3 [K02906]
  Ccar_19820: 50S ribosomal protein L4 [K02926]
  Ccar_19765: 50S ribosomal protein L5 [K02931]
  Ccar_19750: 50S ribosomal protein L6 [K02933]
  Ccar_19855: ribosomal protein L7Ae-like protein [K07590]
  Ccar_20610: 50S ribosomal protein L9 [K02939]
  Ccar_19875: 50S ribosomal protein L10 [K02864]
  Ccar_19885: 50S ribosomal protein L11 [K02867]
  rplL (Ccar_19870): 50S ribosomal protein L7/L12 [K02935]
  Ccar_19650: 50S ribosomal protein L13 [K02871]
  Ccar_19775: 50S ribosomal protein L14 [K02874]
  Ccar_19730: 50S ribosomal protein L15 [K02876]
  Ccar_19790: 50S ribosomal protein L16 [K02878]
  Ccar_19675: 50S ribosomal protein L17 [K02879]
  Ccar_19745: 50S ribosomal protein L18 [K02881]
  Ccar_00775: 50S ribosomal protein L19 [K02884]
  Ccar_17430: 50S ribosomal protein L20 [K02887]
  Ccar_15925: 50S ribosomal protein L21 [K02888]
  Ccar_19800: 50S ribosomal protein L22 [K02890]
  Ccar_19815: 50S ribosomal protein L23 [K02892]
  Ccar_19770: 50S ribosomal protein L24 [K02895]
  Ccar_17300: 50S ribosomal protein L25 [K02897]
  Ccar_22435: 5S rRNA E-loop-binding protein [K02897]
  Ccar_15915: 50S ribosomal protein L27 [K02899]
  Ccar_00645: 50S ribosomal protein L28 [K02902]
  Ccar_19785: 50S ribosomal protein L29 [K02904]
  Ccar_19735: 50S ribosomal protein L30 [K02907]
  Ccar_21650: 50S ribosomal protein L31 [K02909]
  Ccar_00705: 50S ribosomal protein L32 [K02911]
  rpmG (Ccar_19900): 50S ribosomal protein L33 [K02913]
  Ccar_20730: 50S ribosomal protein L34 [K02914]
  Ccar_17435: 50S ribosomal protein L35 [K02916]
  rpmJ (Ccar_19700): 50S ribosomal protein L36 [K02919]

The pathway described above: Ribosome - Clostridium carboxidivorans
KEGG pathway cck03010
Class: Genetic Information Processing > Translation
